glycerol-3-phosphate to fumarate electron transfer

Organism: Synechococcus sp. PCC 11901
Source: CyanoCyc_PCC11901 (gene list; steps from MetaCyc) (computationally predicted pathway/genome database)

Steps:
1. a menaquinone + sn-glycerol 3-phosphate [in] => a menaquinol + glycerone phosphate [in] (EC 1.1.5.3; RXN-15740; location: inner membrane (sensu Gram-negative Bacteria))
2. a menaquinol + fumarate [in] <=> a menaquinone + succinate [in] (EC 1.3.5.1; R601-RXN; location: inner membrane (sensu Gram-negative Bacteria))

Genes (3): FEK30_RS03910, FEK30_RS08890, FEK30_RS02490

Identifier: PWY0-1582
Pathway class: Anaerobic Respiration; Electron Transfer Chains
Expected taxonomic range: Bacteria; Archaea
